Organism: Cardamine hirsuta
Source: MapMan bin assignment (PLAZA 5.0)

Genes assigned to this bin (1):
- CARHR050820

MapMan bin: Protein translocation > mitochondrion > inner mitochondrion membrane TIM22 insertion system > component Tim13
Identifier: 23.2.4.5
Parent bin: Protein translocation > mitochondrion > inner mitochondrion membrane TIM22 insertion system
